# ANKRD36
Organism: Homo sapiens
Evidence: text mining, prediction, high-throughput screens or automatic expansion of pathway diagrams; not curated as such by hand
Identifier: A6QL64
Protein name: Ankyrin repeat domain-containing protein 36A

Text-mined or predicted regulation:
Transcription factors without a cited paper, each regulates transcription of ANKRD36: CTCF, E2F1 [ENCODE-proximal, PAZAR, DoRothEA confidence D]; ESR1 [ARACNe-GTEx, PAZAR, DoRothEA confidence D]; ETS1, FOXA1, FOXP1, GATA2, GATA3, TFAP2C [PAZAR, DoRothEA confidence D]